Folate metabolism in Fusobacterium varium ATCC 27725
Subsystem of AGORA2 Fusobacterium varium ATCC 27725, a genome-scale metabolic model of Fusobacterium varium ATCC 27725, version 2.01. It holds 22 reactions and 13 genes.

1. alkaline phosphatase (Dihydroneopterin), EC 3.1.3.1
   7,8-dihydroneopterin 3-triphosphate(4-) + 3 Water => Dihydroneopterin + 2 proton + 3 hydrogenphosphate  (cytosol)

2. dihydroneopterin aldolase, EC 4.1.2.25
   Dihydroneopterin => 2-Amino-4-hydroxy-6-hydroxymethyl-7,8-dihydropteridine + glycolaldehyde  (cytosol)
   Genes: 469618.3.786_7.peg

3. dihydropteroate synthase, EC 2.5.1.15
   2-Amino-4-hydroxy-6-hydroxymethyl-7,8-dihydropteridine + 4-Aminobenzoate => Dihydropteroate + Water  (cytosol)
   Genes: 469618.3.peg.803

4. dihydrofolate synthase, EC 6.3.2.12
   ATP + Dihydropteroate + L-glutamate => ADP + 7,8-Dihydrofolate + proton + hydrogenphosphate  (cytosol)
   Genes: 469618.3.1536_11_19.peg

5. dihydrofolate reductase, EC 1.5.1.3
   7,8-Dihydrofolate + Nicotinamide adenine dinucleotide phosphate <=> Folate + Nicotinamide adenine dinucleotide phosphate - reduced  (cytosol)
   Genes: 469618.3.peg.1583

6. Dihydrofolate Reductase, EC 1.5.1.3
   7,8-Dihydrofolate + proton + Nicotinamide adenine dinucleotide phosphate - reduced <=> Nicotinamide adenine dinucleotide phosphate + 5,6,7,8-Tetrahydrofolate  (cytosol)
   Genes: 469618.3.1583_12.peg

7. TetrahydrofolateL-glutamate gamma-ligase (ADP-forming), EC 6.3.2.17
   ATP + L-glutamate + 5,6,7,8-Tetrahydrofolate => ADP + proton + hydrogenphosphate + Tetrahydrofolyl-[Glu](2)  (cytosol)
   Genes: 469618.3.1536_11_19.peg

8. Formate-Tetrahydrofolate Ligase, EC 6.3.2.17
   ATP + Formate + 5,6,7,8-Tetrahydrofolate => 10-Formyltetrahydrofolate + ADP + hydrogenphosphate  (cytosol)
   Genes: 469618.3.peg.2767

9. Folylpolyglutamate Synthetase (10Fthf), EC 6.3.2.17
   10-Formyltetrahydrofolate + ATP + 4 L-glutamate => 10-formyltetrahydrofolate-[Glu](5) + ADP + 3 Water + proton + hydrogenphosphate  (cytosol)
   Genes: 469618.3.peg.1536

10. Methenyltetrahydrofolate Cyclohydrolase, EC 3.5.4.9
   Water + 5,10-Methenyltetrahydrofolate <=> 10-Formyltetrahydrofolate + proton  (cytosol)
   Genes: 469618.3.peg.1060 or 469618.3.peg.2767

11. 2-amino-4-hydroxy-6-hydroxymethyldihydropteridine diphosphokinase, EC 2.7.6.3
   2-Amino-4-hydroxy-6-hydroxymethyl-7,8-dihydropteridine + ATP => 2-Amino-4-hydroxy-6-hydroxymethyl-7,8-dihydropteridine diphosphate + AMP + proton  (cytosol)
   Genes: 469618.3.786_7.peg

12. dihydropteroate synthase, EC 2.5.1.15
   2-Amino-4-hydroxy-6-hydroxymethyl-7,8-dihydropteridine diphosphate + 4-Aminobenzoate => Dihydropteroate + Diphosphate  (cytosol)
   Genes: 469618.3.803.peg

13. Meso-diaminopimelate D-dehydrogenase, EC 1.4.1.16
   meso-2,6-Diaminoheptanedioate + Water + Nicotinamide adenine dinucleotide phosphate <=> proton + L-2-Amino-6-oxopimelate + Nicotinamide adenine dinucleotide phosphate - reduced + Ammonium  (cytosol)
   Genes: 469618.3.1104.peg

14. Dihydroneopterin triphosphate pyrophosphatase, EC 3.6.1.-
   7,8-dihydroneopterin 3-triphosphate(4-) + Water => Dihydroneopterin monophosphate + proton + Diphosphate  (cytosol)

15. Dihydroneopterin monophosphate dephosphorylase, EC 3.6.1.-
   Dihydroneopterin monophosphate + Water => Dihydroneopterin + hydrogenphosphate  (cytosol)

16. 5-Formethyltetrahydrofolate Cyclo-Ligase, EC 6.3.3.2
   5-formyltetrahydrofolate(2-) + ATP => ADP + 5,10-Methenyltetrahydrofolate + hydrogenphosphate  (cytosol)
   Genes: 469618.3.peg.2965

17. Methylenetetrahydrofolate Dehydrogenase (NADP), EC 1.5.1.5
   5,10-Methylenetetrahydrofolate + Nicotinamide adenine dinucleotide phosphate <=> 5,10-Methenyltetrahydrofolate + Nicotinamide adenine dinucleotide phosphate - reduced  (cytosol)
   Genes: 469618.3.peg.1060

18. methylenetetrahydrofolate reductase NADPH2, EC 1.5.1.20
   5-Methyltetrahydrofolate + Nicotinamide adenine dinucleotide phosphate <=> 2 proton + 5,10-Methylenetetrahydrofolate + Nicotinamide adenine dinucleotide phosphate - reduced  (cytosol)
   Genes: 469618.3.peg.138

19. GTP 7, 8-8, 9-Dihydrolase, EC 3.5.4.16
   GTP + Water => Formamidopyrimidine nucleoside triphosphate  (cytosol)
   Genes: 469618.3.peg.785

20. Formamidopyrimidine Nucleoside Triphosphate 7, 8-8, 9-Dihydrolase, EC 3.5.4.16
   Formamidopyrimidine nucleoside triphosphate + Water => 2,5-Diaminopyrimidine nucleoside triphosphate + Formate + proton  (cytosol)
   Genes: 469618.3.peg.785

21. GTP 7, 8-8, 9-Dihydrolase, EC 3.5.4.16
   2,5-Diaminopyrimidine nucleoside triphosphate => 2,5-Diamino-6-(5-triphosphoryl-3,4-trihydroxy-2-oxopentyl)- amino-4-oxopyrimidine  (cytosol)
   Genes: 469618.3.peg.785

22. 2-Amino-4-Hydroxy-6- (Erythro-1, 2, 3-Trihydroxypropyl) Dihydropteridine Triphosphate 7, 8-8, 9-Dihydrolase, EC 3.5.4.16
   7,8-dihydroneopterin 3-triphosphate(4-) + Water => 2,5-Diamino-6-(5-triphosphoryl-3,4-trihydroxy-2-oxopentyl)- amino-4-oxopyrimidine  (cytosol)
   Genes: 469618.3.peg.785

Genes: 469618.3.1104.peg, 469618.3.peg.1583, 469618.3.1583_12.peg, 469618.3.1536_11_19.peg, 469618.3.786_7.peg, 469618.3.peg.803, 469618.3.803.peg, 469618.3.peg.1536, 469618.3.peg.2965, 469618.3.peg.2767, 469618.3.peg.138, 469618.3.peg.1060, 469618.3.peg.785